Propanoate degradation in Streptomyces coelicoflavus

Class: Organic acid metabolism. Proteins placed by automatic annotation (unreviewed entries).

Member: aconitate hydratase (EC 4.2.1.3). Genes: acnA (G3I46_25305, A0A6N9UTM8), acnA (G3I46_37315, A0A6N9UZP5)
  citrate = D-threo-isocitrate [RHEA:10336]
Member: 3-isopropylmalate dehydratase (EC 4.2.1.33). Genes: leuC (G3I46_21395, A0A6N9UMS0), leuC (G3I46_38465, A0A6N9V1Q0)
  (2R,3S)-3-isopropylmalate = (2S)-2-isopropylmalate [RHEA:32287]
